Organism: Flavobacterium johnsoniae. Proteins placed by automatic annotation (unreviewed entries).

Sub-pathway: N(2)-acetyl-L-ornithine from L-glutamate
Step 3 of 4: N-acetyl-gamma-glutamyl-phosphate reductase (EC 1.2.1.38). Genes: argC (BKM63_15100, A0A1J7C5R9)
  N-acetyl-L-glutamate 5-semialdehyde + phosphate + NADP(+) = N-acetyl-L-glutamyl 5-phosphate + NADPH + H(+) [RHEA:21588]

Sub-pathway: carbamoyl phosphate from bicarbonate
Step 1 of 1: carbamoyl-phosphate synthase (glutamine-hydrolyzing) (EC 6.3.5.5). Genes: carA (BKM63_03185, A0A1J7BX66)
  hydrogencarbonate + L-glutamine + 2 ATP + H2O = carbamoyl phosphate + L-glutamate + 2 ADP + phosphate + 2 H(+) [RHEA:18633]
  L-glutamine + H2O = L-glutamate + NH4(+) [RHEA:15889]

Sub-pathway: L-arginine from L-ornithine and carbamoyl phosphate
Step 3 of 3: argininosuccinate lyase (EC 4.3.2.1). Genes: argH (BKM63_15135, A0A1J7BQQ0)
  2-(N(omega)-L-arginino)succinate = fumarate + L-arginine [RHEA:24020]

Not placed at a step:
Member: N-succinylornithine carbamoyltransferase (EC 2.1.3.11). Genes: argF' (BKM63_15120, A0A1J7BR22)
  N(2)-succinyl-L-ornithine + carbamoyl phosphate = N(2)-succinyl-L-citrulline + phosphate + H(+) [RHEA:25884]
Other members. Genes: BKM63_15095 (A0A1J7CHI6)

Pathway: L-arginine biosynthesis (amino-acid biosynthesis) in Flavobacterium johnsoniae.
